putrescine biosynthesis III

Organism: Fragaria vesca subsp. Vesca
Source: Fvesca_vescaCyc enzyme list, placed on PMN pathways by enzyme name (computationally predicted pathway/genome database)

Steps:
1. H2O + L-arginine => urea + L-ornithine (EC 3.5.3.1; ARGINASE-RXN)
   enzyme: arginase, encoded by FvH4_7g11450
2. L-ornithine + H+ => putrescine + CO2 (EC 4.1.1.17; ORNDECARBOX-RXN)
   enzyme: ornithine decarboxylase, encoded by FvH4_4g24730, FvH4_4g24750, FvH4_4g24751, FvH4_4g27890

Genes (5): FvH4_7g11450, FvH4_4g24730, FvH4_4g24750, FvH4_4g24751, FvH4_4g27890

Identifier: PWY-46
Synonyms: ODC pathway
Pathway class: Putrescine Biosynthesis
Part of: superpathway of polyamine biosynthesis II
Linked pathways: putrescine -> spermidine biosynthesis I
Evidence in the reference record: experimental

Summary (from the reference record of this pathway):
General Backround The polyamines (the most common of which are putrescine, spermidine, and spermine) are a group of positively charged organic polycations that are involved in many biological processes, including binding to nucleic acids, stabilizing membranes, and stimulating several enzymes [PMID 3157043, 4873311, 1409623, 2185470]. While it is clear that polyamines are essential for normal cell growth, we still do not fully understand their specific molecular functions in vivo [PMID 3157043]. putrescine and spermidine are found in all life forms, and spermine is found mostly in eukaryotes. putrescine can be formed either directly from L-ornithine by ornithine decarboxylase (ODC) (see putrescine biosynthesis III) or indirectly from L-arginine by arginine decarboxylase (ADC) (see putrescine biosynthesis I and putrescine biosynthesis II). While the ODC pathway was considered the only mammalian pathway for polyamine biosynthesis, recently the presence of the ADC pathway in mammals has been demonstrated [PMID 11804860, 14738999]. In higher plants the presence of both pathways has been known for some time [PMID 11537482]. In bacteria, both pathways are common, and are often found side by side in the same organism [PMID 3157043]. About This Pathway In the ODC pathway putrescine is generated in a single reaction from L-ornithine by the enzyme ornithine decarboxylase. L-ornithine can be decarboxylated into putrescine for two purposes - either anabolically, for the generation of putrescine as a polyamine on its own, or as a precursor of spermidine, or catabolically, as a carbon and nitrogen source. Catabolic L-ornithine degradation is illustrated in the pathway superpathway of ornithine degradation. Enteric bacteria possess two forms of ornithine decarboxylase, a biosynthetic (or constitutive) form (for example, ornithine decarboxylase, biosynthetic), apparently present in all strains of Escherichia coli, and a biodegradative (or inducible) form (for example, ornithine decarboxylase, degradative), which is present in only some strains of Escherichia coli [PMID 3157043, 1939141]. Other organisms, such as Pseudomonas aeruginosa appear to have only a single ornithine decarboxylase, which is regulated in a complex manner to ensure proper expression for both polyamine biosynthesis and catabolism. Biosynthetic ornithine decarboxylase is inhibited by both putrescine and spermidine, and is activated by GTP and other nucleotides [PMID 4370496]. A synthetic compound, difluoromethylornithine, is a very potent mechanism-based (suicide) irreversible inhibitor of most ornithine decarboxylases, which has attracted much attention [PMID 6421528]. Interestingly, the Escherichia coli K-12 enzyme is completely immune to this inhibitor [PMID 6800359]. The formation of putrescine by the catalytic action of ornithine decarboxylase in Saccharomyces cerevisiae has been determined utilizing null mutants of the encoding gene (Δspe1) which are unable to grow but can be rescued by addition of polyamines to the growth medium [PMID 7929015, 7492339]. The regulation of the ornithine decarboxylase activity in yeast has been proposed to occur via an antizyme-like mechanism which controls the degradation of the enzyme [PMID 11535806].
